EMBL GEMs Granulosicoccus antarcticus IMCC3135: Pyrimidine catabolism
Organism: Granulosicoccus antarcticus IMCC3135
3 reactions and 2 genes.
The model file names no subsystems; reactions are grouped by the subsystem or pathway that their identifiers have in BiGG, VMH, KEGG or MetaCyc, so a group may be only a fragment of its pathway.

1. Dihydropyrimidinase (5,6-dihydrouracil) (DHPM1), EC 3.5.2.2
   5,6-dihydrouracil + H2O => H+ + N-Carbamoyl-beta-alanine  (cytosol)

2. B-ureidopropionase (UPPN), EC 3.5.1.6
   2 H+ + H2O + N-Carbamoyl-beta-alanine => Beta-Alanine + CO2 + Ammonium  (cytosol)
   Genes: WP_088917123.1

3. Dihydrouracil dehydrogenase (NADP) (DURAD), EC 1.3.1.2
   5,6-dihydrouracil + NADP+ <=> H+ + NADPH + Uracil  (cytosol)
   Genes: WP_088917121.1